Organism: Dethiosulfatibacter aminovorans DSM 17477. Proteins placed by automatic annotation (unreviewed entries).

Sub-pathway: chorismate from D-erythrose 4-phosphate and phosphoenolpyruvate
Step 2 of 7: 3-dehydroquinate synthase (EC 4.2.3.4). Genes: aroB (SAMN02745751_01891, A0A1M6H2I2)
  7-phospho-2-dehydro-3-deoxy-D-arabino-heptonate = 3-dehydroquinate + phosphate [RHEA:21968]
Step 3 of 7: 3-dehydroquinate dehydratase (EC 4.2.1.10). Genes: aroD (SAMN02745751_00129, A0A1M6AI12), aroD (SAMN02745751_00130, A0A1M6AIL8)
  3-dehydroquinate = 3-dehydroshikimate + H2O [RHEA:21096]
Step 4 of 7: shikimate dehydrogenase (NADP(+)) (EC 1.1.1.25); quinate/shikimate dehydrogenase [NAD(P)(+)] (EC 1.1.1.282); quinate/shikimate dehydrogenase (NAD(+)) (EC 1.1.1.24). Genes: aroE (SAMN02745751_00128, A0A1M6AHY1)
  shikimate + NADP(+) = 3-dehydroshikimate + NADPH + H(+) [RHEA:17737]
  L-quinate + NAD(+) = 3-dehydroquinate + NADH + H(+) [RHEA:22364]
  shikimate + NAD(+) = 3-dehydroshikimate + NADH + H(+) [RHEA:17741]
Step 5 of 7: shikimate kinase (EC 2.7.1.71). Genes: aroK (SAMN02745751_00142, A0A1M6AJH6)
  shikimate + ATP = 3-phosphoshikimate + ADP + H(+) [RHEA:13121]
Step 6 of 7: 3-phosphoshikimate 1-carboxyvinyltransferase (EC 2.5.1.19). Genes: aroA (SAMN02745751_01890, A0A1M6H2A4)
  3-phosphoshikimate + phosphoenolpyruvate = 5-O-(1-carboxyvinyl)-3-phosphoshikimate + phosphate [RHEA:21256]
Step 7 of 7: chorismate synthase (EC 4.2.3.5). Genes: aroC (SAMN02745751_01892, A0A1M6H2G0)
  5-O-(1-carboxyvinyl)-3-phosphoshikimate = chorismate + phosphate [RHEA:21020]

Pathway: chorismate biosynthesis (metabolic intermediate biosynthesis) in Dethiosulfatibacter aminovorans DSM 17477.
